A KEGG organism pathway
Organism: Syngnathoides biaculeatus (alligator pipefish) (Eukaryotes > Animals > Fishes > other Teleostei)
Derived from the reference map by orthology, which does not show that the pathway is active here.

Reaction sequence 1
1) L-Glutamate => 4-Aminobutanoate. L-Glutamate <=> 4-Aminobutanoate + CO2 (R00261, EC 4.1.1.15). Catalysed by glutamate decarboxylase: gad2 (133492858), 133511117.
2) 4-Aminobutanoate <=> Succinate semialdehyde. 4-Aminobutanoate + 2-Oxoglutarate <=> Succinate semialdehyde + L-Glutamate (R01648, EC 2.6.1.19). Catalysed by 4-aminobutyrate aminotransferase / (S)-3-amino-2-methylpropionate transaminase: abat (133514373).
3) Succinate semialdehyde => Succinate. Succinate semialdehyde + NAD+ + H2O <=> Succinate + NADH + H+ (R00713, EC 1.2.1.24). Catalysed by succinate-semialdehyde dehydrogenase: aldh5a1 (133513171).

Reaction sequence 2 (genes listed for only part of it)
1) Acetyl-CoA <=> Acetoacetyl-CoA. 2 Acetyl-CoA <=> CoA + Acetoacetyl-CoA (R00238, EC 2.3.1.9). Catalysed by acetyl-CoA C-acetyltransferase: acat1 (133492033), acat2 (133496736).
2) Acetoacetyl-CoA + Acetyl-CoA => (S)-3-Hydroxy-3-methylglutaryl-CoA. (S)-3-Hydroxy-3-methylglutaryl-CoA + CoA <=> Acetyl-CoA + H2O + Acetoacetyl-CoA (R01978, EC 2.3.3.10). Catalysed by hydroxymethylglutaryl-CoA synthase: hmgcs1 (133490915).
3) (S)-3-Hydroxy-3-methylglutaryl-CoA => Acetoacetate + Acetyl-CoA. (S)-3-Hydroxy-3-methylglutaryl-CoA <=> Acetyl-CoA + Acetoacetate (R01360, EC 4.1.3.4). Catalysed by hydroxymethylglutaryl-CoA lyase: hmgcll1 (133510081), hmgcl (133512974).
4) Acetoacetate <=> (R)-3-Hydroxybutanoate. (R)-3-Hydroxybutanoate + NAD+ <=> Acetoacetate + NADH + H+ (R01361, EC 1.1.1.30). Catalysed by 3-hydroxybutyrate dehydrogenase: bdh1 (133492997).
5) From the product of step 3: Acetoacetate => Acetone. Reaction R01366. No gene is listed for this step.

Further reactions
Acetoacetate <=> Acetoacetyl-CoA. Succinyl-CoA + Acetoacetate <=> Succinate + Acetoacetyl-CoA (R00410, EC 2.8.3.5). Catalysed by 3-oxoacid CoA-transferase: oxct1a (133499793).
Acetoacetate => Acetoacetyl-CoA. ATP + Acetoacetate + CoA <=> AMP + Diphosphate + Acetoacetyl-CoA (R01357, EC 6.2.1.16). Catalysed by acetoacetyl-CoA synthetase: aacs (133499755).
Butanoyl-CoA => Crotonoyl-CoA. Butanoyl-CoA + FAD <=> FADH2 + Crotonoyl-CoA (R01175, EC 1.3.8.1). Catalysed by butyryl-CoA dehydrogenase: acads (133490877).
Crotonoyl-CoA <=> (S)-3-Hydroxybutanoyl-CoA. (S)-3-Hydroxybutanoyl-CoA <=> Crotonoyl-CoA + H2O (R03026, EC 4.2.1.17). Catalysed by enoyl-CoA hydratase: echs1 (133509993); enoyl-CoA hydratase / 3-hydroxyacyl-CoA dehydrogenase / 3,2-trans-enoyl-CoA isomerase: ehhadh (133511792); enoyl-CoA hydratase / long-chain 3-hydroxyacyl-CoA dehydrogenase: hadhaa (133496650), hadhab (133513355).
(S)-3-Hydroxybutanoyl-CoA <=> Acetoacetyl-CoA. (S)-3-Hydroxybutanoyl-CoA + NAD+ <=> Acetoacetyl-CoA + NADH + H+ (R01975, EC 1.1.1.35). Catalysed by 3-hydroxyacyl-CoA dehydrogenase: hadh (133505757); enoyl-CoA hydratase / 3-hydroxyacyl-CoA dehydrogenase / 3,2-trans-enoyl-CoA isomerase: ehhadh.
2-Oxoglutarate => 2-Hydroxyglutarate. 2-Hydroxyglutarate + FAD <=> 2-Oxoglutarate + FADH2 (R03534, EC 1.1.99.2). Catalysed by 2-hydroxyglutarate dehydrogenase: l2hgdh (133513614).

Name of this pathway: Butanoate metabolism - Syngnathoides biaculeatus (alligator pipefish)
KEGG pathway sbia00650
Class: Metabolism > Carbohydrate metabolism

Modules complete in this genome
GABA (gamma-Aminobutyrate) shunt (M00027)
